Organism: Fodinibius salinus. Proteins placed by automatic annotation (unreviewed entries).

Sub-pathway: (R)-pantoate from 3-methyl-2-oxobutanoate
Step 1 of 2: 3-methyl-2-oxobutanoate hydroxymethyltransferase (EC 2.1.2.11). Genes: panB (LX73_2060, A0A5D3YHE1)
  (6R)-5,10-methylene-5,6,7,8-tetrahydrofolate + 3-methyl-2-oxobutanoate + H2O = 2-dehydropantoate + (6S)-5,6,7,8-tetrahydrofolate [RHEA:11824]

Sub-pathway: beta-alanine from L-aspartate
Step 1 of 1: aspartate 1-decarboxylase (EC 4.1.1.11). Genes: panD (LX73_1134, A0A5D3YJ13)
  L-aspartate + H(+) = beta-alanine + CO2 [RHEA:19497]

Sub-pathway: (R)-pantothenate from (R)-pantoate and beta-alanine
Step 1 of 1: pantoate--beta-alanine ligase (AMP-forming) (EC 6.3.2.1). Genes: panC (LX73_1133, A0A5D3YMR1)
  (R)-pantoate + beta-alanine + ATP = (R)-pantothenate + AMP + diphosphate + H(+) [RHEA:10912]

Pathway: (R)-pantothenate biosynthesis (cofactor biosynthesis) in Fodinibius salinus.
